Organism: Musa acuminata
Source: MapMan bin assignment (PLAZA 5.0)

Genes assigned to this bin (7):
Ma10_g15980, Ma05_g17320, Ma08_g19240, Ma04_g19270, Ma05_g28430, Ma03_g23490, Ma01_g07710

MapMan bin: Solute transport > channels > AMT family > ammonium transporter (AMT2/3)
Identifier: 24.3.4.2
Parent bin: Solute transport > channels > AMT family
